Ubiquinone biosynthesis in Thermophilibacter immobilis LZLJ-2

Genome GCF_015277515.1 (Actinomycetota); 2 of 9 orthologous groups present.

- AarF, Probable protein kinase of UbiI (COG0661): INP52_RS06330 (WP_228478282.1, 585 aa)
- UbiG, 2-polyprenyl-6-hydroxyphenol methylase (COG2227; EC 2.1.1.222): INP52_RS01135 (WP_194371660.1, 299 aa)
  a 3-(all-trans-polyprenyl)benzene-1,2-diol + S-adenosyl-L-methionine = a 2-methoxy-6-(all-trans-polyprenyl)phenol + S-adenosyl-L-homocysteine + H(+)
Not found in this genome: UbiC (COG3161), UbiA (COG0382), UbiD (COG0043), UbiX (COG0163), UbiH (COG0654), COQ7 (COG2941), COQ4 (COG5031)
